cyanate degradation

Organism: Tarenaya hassleriana
Source: SpiderflowerCyc enzyme list, placed on PMN pathways by enzyme name (computationally predicted pathway/genome database)

Identifier: CYANCAT-PWY
Synonyms: cyanate catabolism
Pathway class: Detoxification; Nitrogen Compound Metabolism
Evidence in the reference record: experimental

Summary (from the reference record of this pathway):
General background: The catabolic activities involved in the degradation of cyanate in plants correspond to the outlined pathway in microorganisms [PMID 12232176]. The first enzyme, catalyzing the hydratation of cyanate to form the intermediate carbamate and final products ammonia and carbon dioxide (former EC 4.3.99.1 has been changed to the present EC 4.2.1.104) has not yet been identified in Arabidopsis. The second step catalyzed by carbonic anhydrase (syn. carbonate dehydratase - EC 4.2.1.1) comprises the reversible hydration of CO2 to bicarbonate, a reaction underlying many diverse physiological processes [PMID 8673298]. About the pathway: Carbonic anhydrases (CA's) in plants are divided into three groups, α-CA, β-CA and γ-CA. Carbon anhydrases are zinc metalloenzymes representing one of the most abundant soluble proteins in leaves of higher plants. Although identified in the three domains of life: archaea, bacteria and plants, underlining their vital metabolic importance, none of the carbonic anhydrases have been characterized in plants on a biochemical basis. However, their various functions exceeding the mere detoxification of cyanate has been the late focus in research elucidating the catalytic function [PMID 12147257] and role of CA's in plant metabolism. To date eight α-CAs, six β-CAs [PMID 17407539] and three γ-CAs (plus two γ-CA like proteins) [PMID 15604675] [PMID 16407270] have been identified in Arabidopsis thaliana. The familie of β-CA, restricted to plants and other eucaryotes [PMID 8673298] has been found to be involved in maintaining the supply of CO2 for Rubisco in the chloroplast [PMID 1463847] [PMID 8029363] or as a cytosolic enzyme catalyzing bicarbonate synthesis to feed the PEP carboxylase [PMID 7520589]. Β-carbonic anhydrases are targeted toward chloroplast (βCA1, βCA5), cytosol (β-CA2, β-CA3), plasma membrane (β-CA4) and mitochondria (β-CA6). This targeting and specific induced expression of those genes indicates that β-CA's play particular roles in the various compartments, tissues and organs of plants [PMID 17407539]. The γ-CA's, including the γ-CA like proteins have been demonstrated to be part of the complex of mitochondrial complex I [PMID 15821992] forming one out of three subcomplexes, i.e. the spherical extra matrix domain [PMID 16407270].

Reactions in order:
1. carbamate + 2 H+ => CO2 + ammonium (EC 4.2.1.104; RXN0-5222; spontaneous)
   follows step 3
2. CO2 + H2O <=> hydrogen carbonate + H+ (EC 4.2.1.1; RXN0-5224)
   enzyme: carbonic anhydrase, encoded by LOC104816799, LOC104822145, LOC104822390, LOC104822965, LOC104799761, LOC104800592, LOC104824867, LOC104802402, LOC104804416, LOC104804905, LOC104807067, LOC104807126, LOC104807174, LOC104808991, LOC104827407
3. cyanate + hydrogen carbonate + H+ => carbamate + CO2 (EC 4.2.1.104; R524-RXN)
   enzyme: cyanase, encoded by LOC104804764

Genes (16): LOC104816799, LOC104822145, LOC104822390, LOC104822965, LOC104799761, LOC104800592, LOC104824867, LOC104802402, LOC104804416, LOC104804905, LOC104807067, LOC104807126, LOC104807174, LOC104808991, LOC104827407, LOC104804764
